MapMan bin: RNA processing > organelle machinery > RNA modification > C-to-U RNA editing > PPR-type RNA editing factor activities > RNA editing factor (SLO2)
Species: Medicago truncatula
Database: MapMan bin assignment (PLAZA 5.0)
Identifier: 16.11.3.3.4.2
Parent bin: RNA processing > organelle machinery > RNA modification > C-to-U RNA editing > PPR-type RNA editing factor activities

Genes assigned to this bin (1):
- Medtr3g096420
